flavin biosynthesis III (fungi)

Organism: Saccharomyces cerevisiae S288C
Source: YeastCyc 27.5
This pathway was predicted computationally in this organism.

Identifier: PWY-6168
Pathway class: Flavin Biosynthesis
Evidence: computational
References: PMID 7559556, 9068650

Steps:
1. 4 H2O + GTP => 3 H+ + 2 phosphate + 2,5-diamino-6-(5-phospho-D-ribosylamino)pyrimidin-4(3H)-one + formate (EC 3.5.4.25; GTP-CYCLOHYDRO-II-RXN)
   enzyme: GTP cyclohydrolase II, encoded by RIB1 (YBL033C); cofactors: Zn2+; evidence: experimental, PMID 4555411
2. 2,5-diamino-6-(5-phospho-D-ribosylamino)pyrimidin-4(3H)-one + NADH + H+ => 2,5-diamino-6-(5-phospho-D-ribitylamino)pyrimidin-4(3H)-one + NAD+ (EC 1.1.1.302; RXN-10057)
   enzyme: 2,5-diamino-6-(ribosylamino)-4(3H)-pyrimidinone 5'-phosphate reductase, encoded by RIB7 (YBR153W); evidence: experimental, PMID 4555411
3. H+ + 2,5-diamino-6-(5-phospho-D-ribitylamino)pyrimidin-4(3H)-one + H2O => 5-amino-6-(5-phospho-D-ribitylamino)uracil + ammonium (EC 3.5.4.26; RXN-10058)
   enzyme: 2,5-diamino-6-ribitylamino-4(3H)-pyrimidinone 5'-phosphate deaminase, encoded by RIB2 (YOL066C); evidence: experimental, PMID 4555411
4. 5-amino-6-(5-phospho-D-ribitylamino)uracil + H2O => 5-amino-6-(D-ribitylamino)uracil + phosphate (EC 3.1.3.104; RIBOPHOSPHAT-RXN)
   no enzyme is linked to this step in the database
5. D-ribulose 5-phosphate => H+ + formate + 1-deoxy-L-glycero-tetrulose 4-phosphate (EC 4.1.99.12; DIOHBUTANONEPSYN-RXN)
   enzyme: 3,4-dihydroxy-2-butanone-4-phosphate synthase, encoded by RIB3 (YDR487C)
6. 5-amino-6-(D-ribitylamino)uracil + 1-deoxy-L-glycero-tetrulose 4-phosphate => H+ + 6,7-dimethyl-8-(1-D-ribityl)lumazine + phosphate + 2 H2O (EC 2.5.1.78; LUMAZINESYN-RXN)
   enzyme: 6,7-dimethyl-8-ribityllumazine synthase, encoded by RIB4 (YOL143C); evidence: experimental, PMID 7559556
   follows step 4
7. H+ + 2 6,7-dimethyl-8-(1-D-ribityl)lumazine => 5-amino-6-(D-ribitylamino)uracil + riboflavin (EC 2.5.1.9; RIBOFLAVIN-SYN-RXN)
   enzyme: riboflavine synthetase, encoded by RIB5 (YBR256C); evidence: experimental, PMID 7814407
8. riboflavin + ATP => H+ + FMN + ADP (EC 2.7.1.26; RIBOFLAVINKIN-RXN)
   enzyme: riboflavin kinase, encoded by FMN1 (YDR236C); evidence: experimental, PMID 10887197
9. FMN + ATP + H+ <=> FAD + diphosphate (EC 2.7.7.2; FADSYN-RXN)
   enzyme: FAD synthetase, encoded by FAD1 (YDL045C); evidence: experimental, PMID 7799934

Genes (8): RIB1, RIB7, RIB2, RIB3, RIB4, RIB5, FMN1, FAD1
